Organism: Gossypium hirsutum
Source: MapMan bin assignment (PLAZA 5.0)

Genes assigned to this bin (4):
Gohir.A04G076100, Gohir.A13G082150, Gohir.D04G115201, Gohir.D13G095800

MapMan bin: Lipid metabolism > glycerolipid biosynthesis > diacylglycerol > phosphatidate phosphatase (LPP-gamma)
Identifier: 5.2.2.3
Parent bin: Lipid metabolism > glycerolipid biosynthesis > diacylglycerol
